Biosynthesis of various plant secondary metabolites - Pseudaeromonas aegiceratis
KEGG pathway pagi00999
Organism: Pseudaeromonas aegiceratis (Prokaryotes > Bacteria > other Gammaproteobacteria > Pseudaeromonas)
Genes are placed on KEGG's reference pathway by orthology. The organism may not use every step.
Class: Metabolism > Biosynthesis of other secondary metabolites

Reactions
- L-Methionine => S-Adenosyl-L-methionine. Orthophosphate + Diphosphate + S-Adenosyl-L-methionine <=> ATP + L-Methionine + H2O (R00177, EC 2.5.1.6). Catalysed by S-adenosylmethionine synthetase: metK (ABHF91_05125).
- cis-beta-D-Glucosyl-2-hydroxycinnamate => cis-2-Hydroxycinnamate. cis-beta-D-Glucosyl-2-hydroxycinnamate + H2O <=> cis-2-Hydroxycinnamate + D-Glucose (R04998, EC 3.2.1.21). Catalysed by beta-glucosidase: ABHF91_01735, ABHF91_09615, ABHF91_14675.
- 3-Dehydroshikimate => 3,5-Dehydroshikimate. 3-Dehydroshikimate + NADP+ <=> 3,5-Dehydroshikimate + NADPH + H+ (R12885, EC 1.1.1.25). Catalysed by shikimate dehydrogenase: aroE (ABHF91_02265), ABHF91_06675.
